Organism: Bergeriella denitrificans. Proteins placed by automatic annotation (unreviewed entries).

Sub-pathway: D-glyceraldehyde 3-phosphate and glycerone phosphate from D-glucose
Step 2 of 4: glucose-6-phosphate isomerase (EC 5.3.1.9). Genes: pgi1 (NCTC10295_00571, A0A378UEH9), pgi2 (NCTC10295_01821, A0A378UKK0)
  alpha-D-glucose 6-phosphate = beta-D-fructose 6-phosphate [RHEA:11816]
Step 4 of 4: fructose-bisphosphate aldolase (EC 4.1.2.13). Genes: fbaA (NCTC10295_00089, A0A378UDB4)
  beta-D-fructose 1,6-bisphosphate = D-glyceraldehyde 3-phosphate + dihydroxyacetone phosphate [RHEA:14729]

Sub-pathway: D-glyceraldehyde 3-phosphate from glycerone phosphate
Step 1 of 1: triose-phosphate isomerase (EC 5.3.1.1). Genes: tpiA (NCTC10295_01778, A0A378UHX2)
  D-glyceraldehyde 3-phosphate = dihydroxyacetone phosphate [RHEA:18585]

Sub-pathway: pyruvate from D-glyceraldehyde 3-phosphate
Step 2 of 5: phosphoglycerate kinase (EC 2.7.2.3). Genes: pgk (NCTC10295_01928, A0A378UKU3)
  (2R)-3-phosphoglycerate + ATP = (2R)-3-phospho-glyceroyl phosphate + ADP [RHEA:14801]
Step 3 of 5: phosphoglycerate mutase (2,3-diphosphoglycerate-dependent) (EC 5.4.2.11); phosphoglycerate mutase (2,3-diphosphoglycerate-independent) (EC 5.4.2.12). Genes: gpmA (NCTC10295_01888, A0A378UID0)
  (2R)-2-phosphoglycerate = (2R)-3-phosphoglycerate [RHEA:15901]
Step 4 of 5: phosphopyruvate hydratase (EC 4.2.1.11). Genes: eno (NCTC10295_00813, A0A378UFG0)
  (2R)-2-phosphoglycerate = phosphoenolpyruvate + H2O [RHEA:10164]
Step 5 of 5: pyruvate kinase (EC 2.7.1.40). Genes: pykA (NCTC10295_02035, A0A378UL76)
  pyruvate + ATP = phosphoenolpyruvate + ADP + H(+) [RHEA:18157]

Pathway: glycolysis (carbohydrate degradation) in Bergeriella denitrificans.
